L-proline biosynthesis in Tolypocladium paradoxum

Class: Amino-acid biosynthesis. Proteins placed by automatic annotation (unreviewed entries).

Sub-pathway: L-glutamate 5-semialdehyde from L-glutamate
Step 2 of 2: glutamate-5-semialdehyde dehydrogenase (EC 1.2.1.41). Genes: TPAR_00603 (A0A2S4L9V7)
  L-glutamate 5-semialdehyde + phosphate + NADP(+) = L-glutamyl 5-phosphate + NADPH + H(+) [RHEA:19541]

Sub-pathway: L-glutamate 5-semialdehyde from L-ornithine
Step 1 of 1: ornithine aminotransferase (EC 2.6.1.13). Genes: TPAR_03721 (A0A2S4L0U6)
  a 2-oxocarboxylate + L-ornithine = L-glutamate 5-semialdehyde + an L-alpha-amino acid [RHEA:13877]

Sub-pathway: L-proline from L-glutamate 5-semialdehyde
Step 1 of 1: pyrroline-5-carboxylate reductase (EC 1.5.1.2). Genes: TPAR_02582 (A0A2S4L441)
  L-proline + NADP(+) = (S)-1-pyrroline-5-carboxylate + NADPH + 2 H(+) [RHEA:14109]
